L-isoleucine biosynthesis in Ectopseudomonas guguanensis

Class: Amino-acid biosynthesis. Proteins placed by automatic annotation (unreviewed entries).

Sub-pathway: 2-oxobutanoate from L-threonine
Step 1 of 1: threonine ammonia-lyase (EC 4.3.1.19). Genes: ilvA (SAMN05216213_104164, A0A1H0THA7)
  L-threonine = 2-oxobutanoate + NH4(+) [RHEA:22108]

Sub-pathway: L-isoleucine from 2-oxobutanoate
Step 1 of 4: acetolactate synthase (EC 2.2.1.6). Genes: SAMN05216213_1227 (A0A1H0XHU6), SAMN05216213_1226 (A0A1H0XIM5)
  2 pyruvate + H(+) = (2S)-2-acetolactate + CO2 [RHEA:25249]
Step 2 of 4: ketol-acid reductoisomerase (NADP(+)) (EC 1.1.1.86); ketol-acid reductoisomerase [NAD(P)(+)] (EC 1.1.1.383). Genes: ilvC (SAMN05216213_1224, A0A1H0XHQ6)
  (2R)-2,3-dihydroxy-3-methylbutanoate + NADP(+) = (2S)-2-acetolactate + NADPH + H(+) [RHEA:22068]
  (2R,3R)-2,3-dihydroxy-3-methylpentanoate + NADP(+) = (S)-2-ethyl-2-hydroxy-3-oxobutanoate + NADPH + H(+) [RHEA:13493]
Step 3 of 4: dihydroxy-acid dehydratase (EC 4.2.1.9). Genes: ilvD (SAMN05216213_104146, A0A1H0TEY9)
  (2R,3R)-2,3-dihydroxy-3-methylpentanoate = (S)-3-methyl-2-oxopentanoate + H2O [RHEA:27694]
  (2R)-2,3-dihydroxy-3-methylbutanoate = 3-methyl-2-oxobutanoate + H2O [RHEA:24809]
Step 4 of 4: branched-chain-amino-acid transaminase (EC 2.6.1.42). Genes: ilvE (SAMN05216213_105244, A0A1H0VA41)
  L-isoleucine + 2-oxoglutarate = (S)-3-methyl-2-oxopentanoate + L-glutamate [RHEA:24801]
  L-valine + 2-oxoglutarate = 3-methyl-2-oxobutanoate + L-glutamate [RHEA:24813]
  L-leucine + 2-oxoglutarate = 4-methyl-2-oxopentanoate + L-glutamate [RHEA:18321]
